OTUD3: predicted functional interactions
Reactome functional interaction network. Organism: Homo sapiens.

- OTUD3 has a predicted functional interaction (classifier score) with OTUD4 (0.93), OTUD6A (0.89), PPARD (0.91).